2490856.3 (emmamglass/ProbioticsAndWomensHealth): Butirosin and neomycin biosynthesis
Organism: Paenibacillus oralis
4 reactions and 7 genes.
The model file names no subsystems; reactions are grouped by the subsystem or pathway that their identifiers have in BiGG, VMH, KEGG or MetaCyc, so a group may be only a fragment of its pathway.
Gene identifiers with a prefix, such as sala:ESZ53_04855, appear to be sequence matches in KEGG and can belong to other species.

1. R08911, EC 5.1.3.-
   Butirosin B ⇌ Butirosin A  (cytosol)
   Genes: ag:BAE07070

2. L-glutamate:4-aminobutyryl-[acp] ligase (ADP-forming), EC 6.2.1.-
   GABA-ACP + ATP + L-Glutamate ⇌ gamma-L-Glutamyl-4-aminobutyryl-ACP + ADP + Phosphate  (cytosol)
   Genes: ag:BAE07074

3. FMNH2:NAD+ oxidoreductase, EC 1.5.1.-, 1.5.1.29, 1.5.1.39
   FMNH2 + NAD ⇌ FMN + NADH + H+  (cytosol)
   Genes: sala:ESZ53_04855

4. FMN reductase, EC 1.5.1.-, 1.5.1.29, 1.5.1.38
   NADPH + FMN + H+ ⇌ NADP + FMNH2  (cytosol)
   Genes: sala:ESZ53_04855 or ava:Ava_2443 or arh:AHiyo8_35660 or plen:EIM92_01450 or plen:EIM92_01325

Genes: ag:BAE07070, sala:ESZ53_04855, ava:Ava_2443, arh:AHiyo8_35660, plen:EIM92_01450, plen:EIM92_01325, ag:BAE07074